A KEGG organism pathway
Organism: Novosphingobium decolorationis (Prokaryotes > Bacteria > Alphaproteobacteria > Novosphingobium)
Projected from a reference pathway through KEGG orthologs, so not all of it need apply to this organism.
Only part of this genome's gene assignments is listed here.

## Reactions
1-Acyl-sn-glycerol 3-phosphate => Phosphatidate. Phosphatidate + CoA <=> 1-Acyl-sn-glycerol 3-phosphate + Acyl-CoA (R02241, EC 2.3.1.51). Catalysed by 1-acyl-sn-glycerol-3-phosphate acyltransferase: HT578_11145.
Glycerol => sn-Glycerol 3-phosphate. ATP + Glycerol <=> ADP + sn-Glycerol 3-phosphate (R00847, EC 2.7.1.30). Catalysed by glycerol kinase: glpK (HT578_10800).
Acyl phosphate + sn-Glycerol 3-phosphate => 1-Acyl-sn-glycerol 3-phosphate. Acyl phosphate + sn-Glycerol 3-phosphate <=> 1-Acyl-sn-glycerol 3-phosphate + Orthophosphate (R12241, EC 2.3.1.275). Catalysed by acyl phosphate:glycerol-3-phosphate acyltransferase: plsY (HT578_04405).
Digalactosyl-diacylglycerol => 1,2-Diacyl-3-beta-D-galactosyl-sn-glycerol. Digalactosyl-diacylglycerol + H2O <=> 1,2-Diacyl-3-beta-D-galactosyl-sn-glycerol + D-Galactose (R04470, EC 3.2.1.22). Catalysed by alpha-galactosidase: HT578_09460.
1,2-Diacyl-sn-glycerol => 1,2-Diacyl-3-alpha-D-glucosyl-sn-glycerol. UDP-glucose + 1,2-Diacyl-sn-glycerol <=> UDP + 1,2-Diacyl-3-alpha-D-glucosyl-sn-glycerol (R10850, EC 2.4.1.337). Catalysed by 1,2-diacylglycerol 3-alpha-glucosyltransferase/glucuronosyltransferase: HT578_18770.
D-Glyceraldehyde <=> D-Glycerate. D-Glyceraldehyde + NAD+ + H2O <=> D-Glycerate + NADH + H+ (R01752, EC 1.2.1.3). Catalysed by aldehyde dehydrogenase (NAD+): HT578_07475, HT578_09115.
D-Glycerate => 2-Phospho-D-glycerate. D-Glycerate + ATP <=> 2-Phospho-D-glycerate + ADP (R08572, EC 2.7.1.165). Catalysed by glycerate 2-kinase: HT578_09015.
Glycerol <=> D-Glyceraldehyde. Glycerol + NADP+ <=> D-Glyceraldehyde + NADPH + H+ (R01041, EC 1.1.1.2). Catalysed by alcohol dehydrogenase (NADP+): HT578_19595.
Acyl-[acyl-carrier protein] => Acyl phosphate. Acyl-[acyl-carrier protein] + Orthophosphate <=> Acyl phosphate + Acyl-carrier protein (R12240, EC 2.3.1.274). Catalysed by phosphate acyltransferase: plsX (HT578_03100).

Name of this pathway: Glycerolipid metabolism - Novosphingobium decolorationis
KEGG pathway ndr00561
Class: Metabolism > Lipid metabolism
